(S)-3-hydroxy-3-methylglutaryl-CoA degradation in Bodo saltans

Class: Metabolic intermediate metabolism. Proteins placed by automatic annotation (unreviewed entries).

Sub-pathway: acetoacetate from (S)-3-hydroxy-3-methylglutaryl-CoA
Step 1 of 1: hydroxymethylglutaryl-CoA lyase (EC 4.1.3.4). Genes: BSAL_72395 (A0A0S4J0E6)
  (3S)-3-hydroxy-3-methylglutaryl-CoA = acetoacetate + acetyl-CoA [RHEA:24404]
